A KEGG organism pathway
Organism: Moniliophthora perniciosa (Eukaryotes > Fungi > Basidiomycetes > Agaricomycetes)
Genes are placed on KEGG's reference pathway by orthology. The organism may not use every step.

[Reactions]
Pyruvate + Thiamin diphosphate => 2-(alpha-Hydroxyethyl)thiamine diphosphate. Pyruvate + Thiamin diphosphate <=> 2-(alpha-Hydroxyethyl)thiamine diphosphate + CO2 (R00014, EC 1.2.4.1). Catalysed by pyruvate dehydrogenase E1 component subunit beta: MPER_10134.
2-(alpha-Hydroxyethyl)thiamine diphosphate + Enzyme N6-(lipoyl)lysine <=> [Dihydrolipoyllysine-residue acetyltransferase] S-acetyldihydrolipoyllysine + Thiamin diphosphate (R03270, EC 1.2.4.1). Catalysed by pyruvate dehydrogenase E1 component subunit beta: MPER_10134.
[Dihydrolipoyllysine-residue acetyltransferase] S-acetyldihydrolipoyllysine <=> Acetyl-CoA + Enzyme N6-(dihydrolipoyl)lysine. Acetyl-CoA + Enzyme N6-(dihydrolipoyl)lysine <=> CoA + [Dihydrolipoyllysine-residue acetyltransferase] S-acetyldihydrolipoyllysine (R02569, EC 2.3.1.12). Catalysed by pyruvate dehydrogenase E2 component (dihydrolipoyllysine-residue acetyltransferase): MPER_12660.
Enzyme N6-(dihydrolipoyl)lysine <=> Enzyme N6-(lipoyl)lysine. Enzyme N6-(dihydrolipoyl)lysine + NAD+ <=> Enzyme N6-(lipoyl)lysine + NADH + H+ (R07618, EC 1.8.1.4). Catalysed by dihydrolipoyl dehydrogenase: MPER_13026.
Acetyl phosphate <=> Acetate. ATP + Acetate <=> ADP + Acetyl phosphate (R00315, EC 2.7.2.1). Catalysed by acetate kinase: MPER_00973.
Oxaloacetate <=> (S)-Malate. (S)-Malate + NAD+ <=> Oxaloacetate + NADH + H+ (R00342, EC 1.1.1.37). Catalysed by malate dehydrogenase: MPER_07111, MPER_04599.
Acetate <=> Acetyl adenylate. ATP + Acetate <=> Diphosphate + Acetyl adenylate (R00316, EC 6.2.1.1). Catalysed by acetyl-CoA synthetase: MPER_12207.
Acetyl adenylate <=> Acetyl-CoA. Acetyl adenylate + CoA <=> AMP + Acetyl-CoA (R00236, EC 6.2.1.1). Catalysed by acetyl-CoA synthetase: MPER_12207.
Pyruvate => Oxaloacetate. ATP + Pyruvate + HCO3- <=> ADP + Orthophosphate + Oxaloacetate (R00344, EC 6.4.1.1). Catalysed by pyruvate carboxylase: MPER_09591.
Acetyl-CoA => alpha-Isopropylmalate. alpha-Isopropylmalate + CoA <=> Acetyl-CoA + 3-Methyl-2-oxobutanoic acid + H2O (R01213, EC 2.3.3.13). Catalysed by 2-isopropylmalate synthase: MPER_04190, MPER_06159, MPER_06134.
(R)-Lactate => Pyruvate. (R)-Lactate + 2 Ferricytochrome c <=> Pyruvate + 2 Ferrocytochrome c + 2 H+ (R00197, EC 1.1.2.4). Catalysed by D-lactate dehydrogenase (cytochrome): MPER_10782.
(S)-Lactate => Pyruvate. (S)-Lactate + 2 Ferricytochrome c <=> Pyruvate + 2 Ferrocytochrome c + 2 H+ (R00196, EC 1.1.2.3). Catalysed by L-lactate dehydrogenase (cytochrome): MPER_05144, MPER_10451.
Acetaldehyde <=> Acetate. Acetaldehyde + NAD+ + H2O <=> Acetate + NADH + H+ (R00710, EC 1.2.1.3). Catalysed by aldehyde dehydrogenase (NAD+): MPER_07904, MPER_03163, MPER_11178; aldehyde dehydrogenase family 7 member A1: MPER_07485.
Ethanol <=> Acetaldehyde. Ethanol + NAD+ <=> Acetaldehyde + NADH + H+ (R00754, EC 1.1.1.1). Catalysed by alcohol dehydrogenase, propanol-preferring: MPER_06392.
(R)-S-Lactoylglutathione => (R)-Lactate. (R)-S-Lactoylglutathione + H2O <=> Glutathione + (R)-Lactate (R01736, EC 3.1.2.6). Catalysed by hydroxyacylglutathione hydrolase: MPER_08050.
(R)-Lactaldehyde <=> Methylglyoxal. (R)-Lactaldehyde + NAD+ <=> Methylglyoxal + NADH + H+ (R02527, EC 1.1.1.79). Catalysed by glyoxylate/hydroxypyruvate reductase: MPER_12278.
(R)-S-Lactoylglutathione <=> Methylglyoxal. (R)-S-Lactoylglutathione <=> Glutathione + Methylglyoxal (R02530, EC 4.4.1.5). Catalysed by lactoylglutathione lyase: MPER_02263.

The pathway described above: Pyruvate metabolism - Moniliophthora perniciosa
KEGG pathway mpr00620
Class: Metabolism > Carbohydrate metabolism
